A KEGG organism pathway
Organism: Parasphingopyxis algicola (Prokaryotes > Bacteria > Alphaproteobacteria > Parasphingopyxis)
Genes are placed on KEGG's reference pathway by orthology. The organism may not use every step.

Reactions:
- Homogentisate => 4-Maleylacetoacetate. Homogentisate + Oxygen <=> 4-Maleylacetoacetate (R02519, EC 1.13.11.5). Catalysed by homogentisate 1,2-dioxygenase: HFP57_14670.
- 4-Maleylacetoacetate <=> 4-Fumarylacetoacetate (R03181, EC 5.2.1.2). Catalysed by maleylacetoacetate isomerase: maiA (HFP57_01980).
- 4-Fumarylacetoacetate => Fumarate + Acetoacetate. Acetoacetate + Fumarate <=> 4-Fumarylacetoacetate + H2O (R01364, EC 3.7.1.2). Catalysed by fumarylacetoacetate (FAA) hydrolase: HFP57_14850.
- Acrylic acid => Propenoyl-CoA. Acetyl-CoA + Acrylic acid <=> Acetate + Propenoyl-CoA (R05509, EC 2.8.3.12). Catalysed by glutaconate CoA-transferase, subunit A: HFP57_16390; glutaconate CoA-transferase, subunit B: HFP57_16365.
- Acrylamide => Acrylic acid. Acrylic acid + Ammonia <=> Acrylamide + H2O (R05551, EC 3.5.1.4). Catalysed by amidase: HFP57_14655.
- 2-Phenylacetamide => Phenylacetic acid. 2-Phenylacetamide + H2O <=> Phenylacetic acid + Ammonia (R02540, EC 3.5.1.4). Catalysed by amidase: HFP57_14655.
- Phenylacetonitrile => Phenylacetic acid. Phenylacetonitrile + 2 H2O <=> Phenylacetic acid + Ammonia (R07855, EC 3.5.5.1). Catalysed by nitrilase: HFP57_04325.

The pathway described above: Styrene degradation - Parasphingopyxis algicola
KEGG pathway palg00643
Class: Metabolism > Xenobiotics biodegradation and metabolism
